Menaquinone biosynthesis in Cedecea neteri

Class: Quinol/quinone metabolism. Proteins placed by automatic annotation (unreviewed entries).

Sub-pathway: menaquinol from 1,4-dihydroxy-2-naphthoate
Step 1 of 2: 1,4-dihydroxy-2-naphthoate polyprenyltransferase (EC 2.5.1.74). Genes: menA (JT31_11990, A0A089PY34)
  an all-trans-polyprenyl diphosphate + 1,4-dihydroxy-2-naphthoate + H(+) = a 2-demethylmenaquinol + CO2 + diphosphate [RHEA:26478]
Step 2 of 2: demethylmenaquinone methyltransferase (EC 2.1.1.163); 2-methoxy-6-polyprenyl-1,4-benzoquinol methylase (EC 2.1.1.201). Genes: ubiE (JT31_11480, A0A089PYR3)
  a 2-demethylmenaquinol + S-adenosyl-L-methionine = a menaquinol + S-adenosyl-L-homocysteine + H(+) [RHEA:42640]
  a 2-methoxy-6-(all-trans-polyprenyl)benzene-1,4-diol + S-adenosyl-L-methionine = a 5-methoxy-2-methyl-3-(all-trans-polyprenyl)benzene-1,4-diol + S-adenosyl-L-homocysteine + H(+) [RHEA:28286]

Not placed at a step:
Member: o-succinylbenzoate synthase (EC 4.2.1.113). Genes: menC (JT31_19575, A0A089Q8C4)
  (1R,6R)-6-hydroxy-2-succinyl-cyclohexa-2,4-diene-1-carboxylate = 2-succinylbenzoate + H2O [RHEA:10196]
Member: isochorismate synthase (EC 5.4.4.2). Genes: menF (JT31_19555, A0A089RJV1)
  chorismate = isochorismate [RHEA:18985]
Member: 2-succinyl-5-enolpyruvyl-6-hydroxy-3-cyclohexene-1-carboxylic-acid synthase (EC 2.2.1.9). Genes: menD (JT31_19560, A0A089Q623)
  isochorismate + 2-oxoglutarate + H(+) = 5-enolpyruvoyl-6-hydroxy-2-succinyl-cyclohex-3-ene-1-carboxylate + CO2 [RHEA:25593]
Member: 2-succinyl-6-hydroxy-2,4-cyclohexadiene-1-carboxylate synthase (EC 4.2.99.20). Genes: menH (JT31_19565, A0A089Q223)
  5-enolpyruvoyl-6-hydroxy-2-succinyl-cyclohex-3-ene-1-carboxylate = (1R,6R)-6-hydroxy-2-succinyl-cyclohexa-2,4-diene-1-carboxylate + pyruvate [RHEA:25597]
Member: 1,4-dihydroxy-2-naphthoyl-CoA hydrolase (EC 3.1.2.28). Genes: menI (JT31_03465, A0A089RAT2)
  1,4-dihydroxy-2-naphthoyl-CoA + H2O = 1,4-dihydroxy-2-naphthoate + CoA + H(+) [RHEA:26309]
Member: 1,4-dihydroxy-2-naphthoyl-CoA synthase (EC 4.1.3.36). Genes: menB (JT31_19570, A0A089Q365)
  2-succinylbenzoyl-CoA + H(+) = 1,4-dihydroxy-2-naphthoyl-CoA + H2O [RHEA:26562]
